A KEGG organism pathway
Organism: Alicyclobacillus curvatus (Prokaryotes > Bacteria > Bacilli > Alicyclobacillus)
Derived from the reference map by orthology, which does not show that the pathway is active here.

Reaction sequence 1:
(1) IMP => Xanthosine 5'-phosphate. IMP + NAD+ + H2O <=> Xanthosine 5'-phosphate + NADH + H+ (R01130, EC 1.1.1.205). Catalysed by IMP dehydrogenase: guaB (JZ785_18480).
(2) Xanthosine 5'-phosphate => GMP. ATP + Xanthosine 5'-phosphate + Ammonia <=> AMP + Diphosphate + GMP (R01230, EC 6.3.5.2). Catalysed by GMP synthase (glutamine-hydrolysing): guaA (JZ785_23760). Alternatively: ATP + Xanthosine 5'-phosphate + L-Glutamine + H2O <=> AMP + Diphosphate + GMP + L-Glutamate (R01231, EC 6.3.5.2). Catalysed by GMP synthase (glutamine-hydrolysing): guaA.
(3) GMP <=> GDP. ATP + GMP <=> ADP + GDP (R00332, EC 2.7.4.8). Catalysed by guanylate kinase: gmk (JZ785_08600), JZ785_18780.
(4) GDP <=> GTP. ATP + GDP <=> ADP + GTP (R00330, EC 2.7.4.6). Catalysed by nucleoside-diphosphate kinase: ndk (JZ785_06185).

Reaction sequence 2:
(1) IMP => N6-(1,2-Dicarboxyethyl)-AMP. GTP + IMP + L-Aspartate <=> GDP + Orthophosphate + N6-(1,2-Dicarboxyethyl)-AMP (R01135, EC 6.3.4.4). Catalysed by adenylosuccinate synthase: JZ785_26455.
(2) N6-(1,2-Dicarboxyethyl)-AMP => AMP. N6-(1,2-Dicarboxyethyl)-AMP <=> Fumarate + AMP (R01083, EC 4.3.2.2). Catalysed by adenylosuccinate lyase: purB (JZ785_23780).
(3) AMP <=> ADP. ATP + AMP <=> 2 ADP (R00127, EC 2.7.4.3). Catalysed by adenylate kinase: JZ785_16565.
(4) ADP <=> ATP. ATP + NDP <=> ADP + Nucleoside triphosphate (R00331, EC 2.7.4.6). Catalysed by nucleoside-diphosphate kinase: ndk.

Reaction sequence 3:
(1) ADP => dADP. dADP + Thioredoxin disulfide + H2O <=> Thioredoxin + ADP (R02017, EC 1.17.4.1). Catalysed by ribonucleoside-diphosphate reductase alpha chain: JZ785_04985, JZ785_13485; ribonucleoside-diphosphate reductase beta chain: JZ785_02260, JZ785_07345, JZ785_13480.
(2) dADP <=> dATP. ATP + dADP <=> ADP + dATP (R01137, EC 2.7.4.6). Catalysed by nucleoside-diphosphate kinase: ndk.
(3) New starting compound: GDP => dGDP. dGDP + Thioredoxin disulfide + H2O <=> GDP + Thioredoxin (R02019, EC 1.17.4.1). Catalysed by ribonucleoside-diphosphate reductase alpha chain: JZ785_04985, JZ785_13485; ribonucleoside-diphosphate reductase beta chain: JZ785_02260, JZ785_07345, JZ785_13480.
(4) dGDP <=> dGTP. ATP + dGDP <=> ADP + dGTP (R01857, EC 2.7.4.6). Catalysed by nucleoside-diphosphate kinase: ndk.
(5) New starting compound: CDP => dCDP. dCDP + Thioredoxin disulfide + H2O <=> Thioredoxin + CDP (R02024, EC 1.17.4.1). Catalysed by ribonucleoside-diphosphate reductase alpha chain: JZ785_04985, JZ785_13485; ribonucleoside-diphosphate reductase beta chain: JZ785_02260, JZ785_07345, JZ785_13480.
(6) dCDP => dCTP. ATP + dCDP <=> ADP + dCTP (R02326, EC 2.7.4.6). Catalysed by nucleoside-diphosphate kinase: ndk.
(7) New starting compound: UDP => dUDP. dUDP + Thioredoxin disulfide + H2O <=> Thioredoxin + UDP (R02018, EC 1.17.4.1). Catalysed by ribonucleoside-diphosphate reductase alpha chain: JZ785_04985, JZ785_13485; ribonucleoside-diphosphate reductase beta chain: JZ785_02260, JZ785_07345, JZ785_13480.
(8) dUDP => dUTP. ATP + dUDP <=> ADP + dUTP (R02331, EC 2.7.4.6). Catalysed by nucleoside-diphosphate kinase: ndk.

Reaction sequence 4:
(1) 5-Phospho-alpha-D-ribose 1-diphosphate + L-Glutamine => 5-Phosphoribosylamine. 5-Phosphoribosylamine + Diphosphate + L-Glutamate <=> L-Glutamine + 5-Phospho-alpha-D-ribose 1-diphosphate + H2O (R01072, EC 2.4.2.14). Catalysed by amidophosphoribosyltransferase: JZ785_23805.
(2) 5-Phosphoribosylamine => 5'-Phosphoribosylglycinamide. ATP + 5-Phosphoribosylamine + Glycine <=> ADP + Orthophosphate + 5'-Phosphoribosylglycinamide (R04144, EC 6.3.4.13). Catalysed by phosphoribosylamine---glycine ligase: purD (JZ785_23825).
(3) 5'-Phosphoribosylglycinamide => 5'-Phosphoribosyl-N-formylglycinamide. 10-Formyltetrahydrofolate + 5'-Phosphoribosylglycinamide <=> Tetrahydrofolate + 5'-Phosphoribosyl-N-formylglycinamide (R04325, EC 2.1.2.2). Catalysed by phosphoribosylglycinamide formyltransferase 1: purN (JZ785_23815).
(4) 5'-Phosphoribosyl-N-formylglycinamide => 2-(Formamido)-N1-(5'-phosphoribosyl)acetamidine. ATP + 5'-Phosphoribosyl-N-formylglycinamide + L-Glutamine + H2O <=> ADP + Orthophosphate + 2-(Formamido)-N1-(5'-phosphoribosyl)acetamidine + L-Glutamate (R04463, EC 6.3.5.3). Catalysed by phosphoribosylformylglycinamidine synthase subunit PurS: purS (JZ785_23790); phosphoribosylformylglycinamidine synthase subunit PurL: purL (JZ785_23800).
(5) 2-(Formamido)-N1-(5'-phosphoribosyl)acetamidine => Aminoimidazole ribotide. ATP + 2-(Formamido)-N1-(5'-phosphoribosyl)acetamidine <=> ADP + Orthophosphate + Aminoimidazole ribotide (R04208, EC 6.3.3.1). Catalysed by phosphoribosylformylglycinamidine cyclo-ligase: JZ785_23810.
(6) Aminoimidazole ribotide => 5-Carboxyamino-1-(5-phospho-D-ribosyl)imidazole. ATP + Aminoimidazole ribotide + HCO3- <=> ADP + Orthophosphate + 5-Carboxyamino-1-(5-phospho-D-ribosyl)imidazole (R07404, EC 6.3.4.18). Catalysed by 5-(carboxyamino)imidazole ribonucleotide synthase: purK (JZ785_23775).
(7) 5-Carboxyamino-1-(5-phospho-D-ribosyl)imidazole <=> 1-(5-Phospho-D-ribosyl)-5-amino-4-imidazolecarboxylate (R07405, EC 5.4.99.18). Catalysed by 5-(carboxyamino)imidazole ribonucleotide mutase: purE (JZ785_23770).
(8) 1-(5-Phospho-D-ribosyl)-5-amino-4-imidazolecarboxylate <=> 1-(5'-Phosphoribosyl)-5-amino-4-(N-succinocarboxamide)-imidazole. ATP + 1-(5-Phospho-D-ribosyl)-5-amino-4-imidazolecarboxylate + L-Aspartate <=> ADP + Orthophosphate + 1-(5'-Phosphoribosyl)-5-amino-4-(N-succinocarboxamide)-imidazole (R04591, EC 6.3.2.6). Catalysed by phosphoribosylaminoimidazole-succinocarboxamide synthase: JZ785_23785.
(9) 1-(5'-Phosphoribosyl)-5-amino-4-(N-succinocarboxamide)-imidazole <=> 1-(5'-Phosphoribosyl)-5-amino-4-imidazolecarboxamide. 1-(5'-Phosphoribosyl)-5-amino-4-(N-succinocarboxamide)-imidazole <=> Fumarate + 1-(5'-Phosphoribosyl)-5-amino-4-imidazolecarboxamide (R04559, EC 4.3.2.2). Catalysed by adenylosuccinate lyase: purB.
(10) 1-(5'-Phosphoribosyl)-5-amino-4-imidazolecarboxamide => 1-(5'-Phosphoribosyl)-5-formamido-4-imidazolecarboxamide. 10-Formyltetrahydrofolate + 1-(5'-Phosphoribosyl)-5-amino-4-imidazolecarboxamide <=> Tetrahydrofolate + 1-(5'-Phosphoribosyl)-5-formamido-4-imidazolecarboxamide (R04560, EC 2.1.2.3). Catalysed by phosphoribosylaminoimidazolecarboxamide formyltransferase / IMP cyclohydrolase: purH (JZ785_23820).
(11) 1-(5'-Phosphoribosyl)-5-formamido-4-imidazolecarboxamide <=> IMP. IMP + H2O <=> 1-(5'-Phosphoribosyl)-5-formamido-4-imidazolecarboxamide (R01127, EC 3.5.4.10). Catalysed by phosphoribosylaminoimidazolecarboxamide formyltransferase / IMP cyclohydrolase: purH.

Reaction sequence 5 (genes listed for only part of it):
(1) AMP => IMP. Reaction R00181. No gene is listed for this step.
(2) IMP => Inosine. IMP + H2O <=> Inosine + Orthophosphate (R01126, EC 3.1.3.5). Catalysed by 5'/3'-nucleotidase: surE (JZ785_06410).
(3) From the substrate of step 1: AMP => Adenosine. AMP + H2O <=> Adenosine + Orthophosphate (R00183, EC 3.1.3.5). Catalysed by 5'/3'-nucleotidase: surE.
(4) Adenosine => Inosine. Adenosine + H2O <=> Inosine + Ammonia (R01560, EC 3.5.4.4). Catalysed by purine-nucleoside/S-methyl-5'-thioadenosine phosphorylase / adenosine deaminase: pgeF (JZ785_08715).
(5) Inosine <=> Hypoxanthine. Inosine + Orthophosphate <=> Hypoxanthine + alpha-D-Ribose 1-phosphate (R01863, EC 2.4.2.1). Catalysed by purine-nucleoside phosphorylase: deoD (JZ785_19170); purine-nucleoside/S-methyl-5'-thioadenosine phosphorylase / adenosine deaminase: pgeF.
(6) Hypoxanthine => Xanthine. Reaction R01768 or R01769. No gene is listed for this step.
(7) Xanthine => Urate. Reaction R02103 or R02107. No gene is listed for this step.

Reaction sequence 6 (genes listed for only part of it):
(1) GMP => Guanosine. GMP + H2O <=> Guanosine + Orthophosphate (R01227, EC 3.1.3.5). Catalysed by 5'/3'-nucleotidase: surE.
(2) Guanosine <=> Guanine. Guanosine + Orthophosphate <=> Guanine + alpha-D-Ribose 1-phosphate (R02147, EC 2.4.2.1). Catalysed by purine-nucleoside phosphorylase: deoD; purine-nucleoside/S-methyl-5'-thioadenosine phosphorylase / adenosine deaminase: pgeF.
(3) Guanine => Xanthine. Reaction R01676. No gene is listed for this step.
(4) Xanthine => Urate. Reaction R02103 or R02107. No gene is listed for this step.

Further reactions:
D-Ribose 5-phosphate => 5-Phospho-alpha-D-ribose 1-diphosphate. ATP + D-Ribose 5-phosphate <=> AMP + 5-Phospho-alpha-D-ribose 1-diphosphate (R01049, EC 2.7.6.1). Catalysed by ribose-phosphate pyrophosphokinase: JZ785_11510, JZ785_17020.
1-(5'-Phosphoribosyl)-5-amino-4-imidazolecarboxamide <=> 5-Amino-4-imidazolecarboxyamide. 1-(5'-Phosphoribosyl)-5-amino-4-imidazolecarboxamide + Diphosphate <=> 5-Amino-4-imidazolecarboxyamide + 5-Phospho-alpha-D-ribose 1-diphosphate (R04378, EC 2.4.2.7). Catalysed by adenine phosphoribosyltransferase: JZ785_00565.
Hypoxanthine => IMP. IMP + Diphosphate <=> Hypoxanthine + 5-Phospho-alpha-D-ribose 1-diphosphate (R01132, EC 2.4.2.8). Catalysed by hypoxanthine phosphoribosyltransferase: hpt (JZ785_16910).
Adenine <=> Deoxyadenosine. Deoxyadenosine + Orthophosphate <=> Adenine + 2-Deoxy-D-ribose 1-phosphate (R02557, EC 2.4.2.1). Catalysed by purine-nucleoside phosphorylase: deoD.
dAMP <=> dADP. ATP + dAMP <=> ADP + dADP (R01547, EC 2.7.4.3). Catalysed by adenylate kinase: JZ785_16565.
dAMP <=> Deoxyadenosine. dAMP + H2O <=> Deoxyadenosine + Orthophosphate (R02088, EC 3.1.3.5). Catalysed by 5'/3'-nucleotidase: surE.
Deoxyinosine <=> Hypoxanthine. Deoxyinosine + Orthophosphate <=> Hypoxanthine + 2-Deoxy-D-ribose 1-phosphate (R02748, EC 2.4.2.1). Catalysed by purine-nucleoside phosphorylase: deoD.
AMP <=> Adenine. AMP + Diphosphate <=> Adenine + 5-Phospho-alpha-D-ribose 1-diphosphate (R00190, EC 2.4.2.7). Catalysed by adenine phosphoribosyltransferase: JZ785_00565.
Adenosine <=> Adenine. Adenosine + Orthophosphate <=> Adenine + alpha-D-Ribose 1-phosphate (R01561, EC 2.4.2.1). Catalysed by purine-nucleoside phosphorylase: deoD; purine-nucleoside/S-methyl-5'-thioadenosine phosphorylase / adenosine deaminase: pgeF.
Xanthine => Xanthosine 5'-phosphate. Xanthosine 5'-phosphate + Diphosphate <=> Xanthine + 5-Phospho-alpha-D-ribose 1-diphosphate (R02142, EC 2.4.2.22, 2.4.2.8). Catalysed by hypoxanthine phosphoribosyltransferase: hpt; xanthine phosphoribosyltransferase: JZ785_25400.
Xanthosine 5'-phosphate => Xanthosine. Xanthosine 5'-phosphate + H2O <=> Xanthosine + Orthophosphate (R02719, EC 3.1.3.5). Catalysed by 5'/3'-nucleotidase: surE.
Xanthosine <=> Xanthine. Xanthosine + Orthophosphate <=> Xanthine + alpha-D-Ribose 1-phosphate (R02297, EC 2.4.2.1). Catalysed by purine-nucleoside phosphorylase: deoD.
3',5'-Cyclic AMP => AMP. 3',5'-Cyclic AMP + H2O <=> AMP (R00191, EC 3.1.4.53). Catalysed by 3',5'-cyclic-AMP phosphodiesterase: JZ785_24075.
Guanine => GMP. GMP + Diphosphate <=> Guanine + 5-Phospho-alpha-D-ribose 1-diphosphate (R01229, EC 2.4.2.22, 2.4.2.8). Catalysed by hypoxanthine phosphoribosyltransferase: hpt; xanthine phosphoribosyltransferase: JZ785_25400.
dGTP => dGMP. dGTP + H2O <=> dGMP + Diphosphate (R01855, EC 3.6.1.-). Catalysed by XTP/dITP diphosphohydrolase: rdgB (JZ785_05185).
dGMP <=> Deoxyguanosine. dGMP + H2O <=> Deoxyguanosine + Orthophosphate (R01968, EC 3.1.3.5). Catalysed by 5'/3'-nucleotidase: surE.
dGMP <=> dGDP. ATP + dGMP <=> ADP + dGDP (R02090, EC 2.7.4.8). Catalysed by guanylate kinase: gmk, JZ785_18780.
N6-Succino-2-amino-2'-deoxyadenylate => dZMP. N6-Succino-2-amino-2'-deoxyadenylate <=> dZMP + Fumarate (R12851, EC 4.3.2.2). Catalysed by adenylosuccinate lyase: purB.
dZMP => dZDP. dZMP + ATP <=> dZDP + ADP (R12852, EC 2.7.4.8). Catalysed by guanylate kinase: gmk, JZ785_18780.
dZDP => dZTP. dZDP + ATP <=> dZTP + ADP (R12853, EC 2.7.4.6). Catalysed by nucleoside-diphosphate kinase: ndk.
Deoxyguanosine <=> Guanine. Deoxyguanosine + Orthophosphate <=> Guanine + 2-Deoxy-D-ribose 1-phosphate (R01969, EC 2.4.2.1). Catalysed by purine-nucleoside phosphorylase: deoD.
GTP => Guanosine 3'-diphosphate 5'-triphosphate. ATP + GTP <=> AMP + Guanosine 3'-diphosphate 5'-triphosphate (R00429, EC 2.7.6.5). Catalysed by GTP diphosphokinase / guanosine-3',5'-bis(diphosphate) 3'-diphosphatase: JZ785_00570.
Guanosine 3'-diphosphate 5'-triphosphate <=> Guanosine 3',5'-bis(diphosphate). Guanosine 3'-diphosphate 5'-triphosphate + H2O <=> Guanosine 3',5'-bis(diphosphate) + Orthophosphate (R03409, EC 3.6.1.11, 3.6.1.40). Catalysed by exopolyphosphatase / guanosine-5'-triphosphate,3'-diphosphate pyrophosphatase: JZ785_18085.
Guanosine 3',5'-bis(diphosphate) <=> GDP. Guanosine 3',5'-bis(diphosphate) + H2O <=> GDP + Diphosphate (R00336, EC 3.1.7.2). Catalysed by GTP diphosphokinase / guanosine-3',5'-bis(diphosphate) 3'-diphosphatase: JZ785_00570.
IDP <=> ITP. ATP + IDP <=> ADP + ITP (R00722, EC 2.7.4.6). Catalysed by nucleoside-diphosphate kinase: ndk.
ITP => IMP. ITP + H2O <=> IMP + Diphosphate (R00720, EC 3.6.1.66). Catalysed by XTP/dITP diphosphohydrolase: rdgB.
ADP-ribose => D-Ribose 5-phosphate. ADP-ribose + H2O <=> AMP + D-Ribose 5-phosphate (R01054, EC 3.6.1.13, 3.6.1.-). Catalysed by ADP-ribose diphosphatase: JZ785_05840.
alpha-D-Ribose 1-phosphate <=> D-Ribose 5-phosphate (R01057, EC 5.4.2.2, 5.4.2.7). Catalysed by phosphoglucomutase: JZ785_15645; phosphopentomutase: JZ785_05870.
XTP => Xanthosine 5'-phosphate. XTP + H2O <=> Xanthosine 5'-phosphate + Diphosphate (R02720, EC 3.6.1.66). Catalysed by XTP/dITP diphosphohydrolase: rdgB.
dIDP <=> dITP. ATP + dIDP <=> ADP + dITP (R03530, EC 2.7.4.6). Catalysed by nucleoside-diphosphate kinase: ndk.
dITP => 2'-Deoxyinosine 5'-phosphate. dITP + H2O <=> 2'-Deoxyinosine 5'-phosphate + Diphosphate (R03531, EC 3.6.1.66). Catalysed by XTP/dITP diphosphohydrolase: rdgB.
2',3'-Cyclic AMP => 3'-AMP. 2',3'-Cyclic AMP + H2O <=> 3'-AMP (R03537, EC 3.1.4.16). Catalysed by 2',3'-cyclic-nucleotide 2'-phosphodiesterase: JZ785_07825.
3'-AMP => Adenosine. 3'-AMP + H2O <=> Adenosine + Orthophosphate (R01562, EC 3.1.3.6). Catalysed by 5'/3'-nucleotidase: surE.
2',3'-Cyclic GMP => Guanosine 3'-phosphate. 2',3'-Cyclic GMP + H2O <=> Guanosine 3'-phosphate (R05135, EC 3.1.4.16). Catalysed by 2',3'-cyclic-nucleotide 2'-phosphodiesterase: JZ785_07825.
Guanosine 3'-phosphate => Guanosine. Guanosine 3'-phosphate + H2O <=> Guanosine + Orthophosphate (R02148, EC 3.1.3.6). Catalysed by 5'/3'-nucleotidase: surE.
Sulfate => Adenylyl sulfate. ATP + Sulfate <=> Diphosphate + Adenylyl sulfate (R00529, EC 2.7.7.4). Catalysed by sulfate adenylyltransferase: sat (JZ785_24315), sat (JZ785_25830), sat (JZ785_26095).
Adenylyl sulfate => 3'-Phosphoadenylyl sulfate. ATP + Adenylyl sulfate <=> ADP + 3'-Phosphoadenylyl sulfate (R00509, EC 2.7.1.25). Catalysed by adenylylsulfate kinase: cysC (JZ785_24310), cysC (JZ785_25835).

The pathway described above: Purine metabolism - Alicyclobacillus curvatus
KEGG pathway acur00230
Class: Metabolism > Nucleotide metabolism

Modules complete in this genome:
Adenine ribonucleotide biosynthesis, IMP => ADP,ATP (M00049)
Guanine ribonucleotide biosynthesis, IMP => GDP,GTP (M00050)
Deoxyribonucleotide biosynthesis, ADP/GDP/CDP/UDP => dATP/dGTP/dCTP/dUTP (M00053)
PRPP biosynthesis, ribose-5P => PRPP (M00005)
